Glycerolipid metabolism - Candidatus Paraimprobicoccus trichonymphae
KEGG pathway ptrh00561
Organism: Candidatus Paraimprobicoccus trichonymphae (Prokaryotes > Bacteria > Clostridia > Paraimprobicoccus)
The steps and any description are KEGG's general ones. This genome's genes are matched to them by orthology.
Class: Metabolism > Lipid metabolism

Reactions
  1-Acyl-sn-glycerol 3-phosphate => Phosphatidate. Phosphatidate + CoA <=> 1-Acyl-sn-glycerol 3-phosphate + Acyl-CoA (R02241, EC 2.3.1.51). Catalysed by 1-acyl-sn-glycerol-3-phosphate acyltransferase: RsTaC01_0423.
  Acyl phosphate + sn-Glycerol 3-phosphate => 1-Acyl-sn-glycerol 3-phosphate. Acyl phosphate + sn-Glycerol 3-phosphate <=> 1-Acyl-sn-glycerol 3-phosphate + Orthophosphate (R12241, EC 2.3.1.275). Catalysed by acyl phosphate:glycerol-3-phosphate acyltransferase: RsTaC01_0966.
  1,2-Diacyl-sn-glycerol => Phosphatidate. ATP + 1,2-Diacyl-sn-glycerol <=> ADP + Phosphatidate (R02240, EC 2.7.1.107). Catalysed by diacylglycerol kinase (ATP): RsTaC01_0952.
  1,2-Diacyl-sn-glycerol => 3-D-Glucosyl-1,2-diacylglycerol. UDP-glucose + 1,2-Diacyl-sn-glycerol <=> UDP + 3-D-Glucosyl-1,2-diacylglycerol (R02689, EC 2.4.1.315). Catalysed by processive 1,2-diacylglycerol beta-glucosyltransferase: RsTaC01_0202, RsTaC01_1034.
  3-D-Glucosyl-1,2-diacylglycerol => Diglucosyldiacylglycerol. 3-D-Glucosyl-1,2-diacylglycerol + UDP-glucose <=> Diglucosyldiacylglycerol + UDP (R04377, EC 2.4.1.315). Catalysed by processive 1,2-diacylglycerol beta-glucosyltransferase: RsTaC01_0202, RsTaC01_1034.
  Acyl-[acyl-carrier protein] => Acyl phosphate. Acyl-[acyl-carrier protein] + Orthophosphate <=> Acyl phosphate + Acyl-carrier protein (R12240, EC 2.3.1.274). Catalysed by phosphate acyltransferase: RsTaC01_0856.
